alpha-Linolenic acid metabolism in unclassified Ruminococcaceae (metagenomic species pangenome msp_1279)
Subsystem of Gut microbiome atlas model msp_1279, a genome-scale metabolic model of unclassified Ruminococcaceae (metagenomic species pangenome msp_1279). It holds 3 reactions.
The model file names no subsystems; reactions are grouped by the subsystem or pathway that their identifiers have in BiGG, VMH, KEGG or MetaCyc, so a group may be only a fragment of its pathway.

- H2O + trans-2-Enoyl-OPC8-CoA => 3-Hydroxy-OPC8-CoA in the cytosol. rxn07679 (EC 4.2.1.17, 4.2.1.74), no gene assigned.
- H2O + trans-2-Enoyl-OPC6-CoA => 3-Hydroxy-OPC6-CoA in the cytosol. rxn07683 (EC 4.2.1.17, 4.2.1.74), no gene assigned.
- H2O + trans-2-Enoyl-OPC4-CoA => 3-Hydroxy-OPC4-CoA in the cytosol. rxn07687 (EC 4.2.1.17, 4.2.1.74), no gene assigned.